# Protein modification > glycosylation > O-linked glycosylation > hydroxyproline O-linked glycosylation > hydroxyproline-O-arabinosyltransferase (HPAT)

Organism: Avicennia marina
Source: MapMan bin assignment (PLAZA 5.0)

Genes assigned to this bin (6):
- MSTRG.20513
- MSTRG.5069
- MSTRG.18460
- MSTRG.1734
- MSTRG.21347
- MSTRG.11597

Identifier: 18.1.2.1.1
Parent bin: Protein modification > glycosylation > O-linked glycosylation > hydroxyproline O-linked glycosylation
